Redox Metabolism in Leptospira kirschneri serovar Cynopteri str 3522 CT
Subsystem of EMBL GEMs Leptospira kirschneri serovar Cynopteri str 3522 CT, a genome-scale metabolic model of Leptospira kirschneri serovar Cynopteri str 3522 CT. It holds 3 reactions and 2 genes.
The model file names no subsystems; reactions are grouped by the subsystem or pathway that their identifiers have in BiGG, VMH, KEGG or MetaCyc, so a group may be only a fragment of its pathway.

reaction | equation | compartment | EC | gene rule | PMID
ALDD1: Aldehyde dehydrogenase  formaldehyde  NAD | Formaldehyde + H2O + Nicotinamide adenine dinucleotide → Formate + 2 H+ + Nicotinamide adenine dinucleotide - reduced | cytosol | 1.2.1.46 | WP_004754010.1 | -
MYCTR | Nicotinamide adenine dinucleotide phosphate + 2 Mycothiol (reduced) ⇌ H+ + Nicotinamide adenine dinucleotide phosphate - reduced + Mycothiol (oxidized - dimer) | cytosol | - | WP_004758906.1 | -
MYCTR2 | Oxidized glutathione + 2 Mycothiol (reduced) ⇌ 2 Reduced glutathione + Mycothiol (oxidized - dimer) | cytosol | - | WP_004758906.1 | -